Organism: Arabidopsis thaliana
Source: MapMan bin assignment (PLAZA 5.0)

Genes assigned to this bin (1):
- AT2G07725 (Ribosomal L5P family protein)

MapMan bin: Protein biosynthesis > organelle machinery > mitochondrial ribosome > large ribosomal subunit proteome > component mtRPL5
Identifier: 17.7.1.1.6
Parent bin: Protein biosynthesis > organelle machinery > mitochondrial ribosome > large ribosomal subunit proteome
